LPS lipid A biosynthesis in Moorella mulderi DSM 14980

Class: Bacterial outer membrane biogenesis. Proteins placed by automatic annotation (unreviewed entries).

Member: UDP-N-acetylglucosamine diphosphorylase (EC 2.7.7.23); glucosamine-1-phosphate N-acetyltransferase (EC 2.3.1.157). Genes: glmU (MOMUL_05620, A0A151B1U5)
  N-acetyl-alpha-D-glucosamine 1-phosphate + UTP + H(+) = UDP-N-acetyl-alpha-D-glucosamine + diphosphate [RHEA:13509]
  alpha-D-glucosamine 1-phosphate + acetyl-CoA = N-acetyl-alpha-D-glucosamine 1-phosphate + CoA + H(+) [RHEA:13725]
